Pathway: Quorum sensing - Phocoenobacter skyensis
KEGG pathway psky02024
Organism: Phocoenobacter skyensis (Prokaryotes > Bacteria > other Gammaproteobacteria > Phocoenobacter)
Derived from the reference map by orthology, which does not show that the pathway is active here.
Class: Cellular Processes > Cellular community - prokaryotes

Quorum sensing (QS) is a regulatory system that allows bacteria to share information about cell density and adjust gene expression accordingly. All QS bacteria produce and release chemical signal molecules called autoinducers (AIs) that increase in concentration as a function of cell density. The most commonly studied AIs belong to one of the following three categories: acylated homoserine lactones, also referred to as AI-1, used by Gram-negative bacteria; peptide signals, used by Gram-positive bacteria; and AI-2, used by both Gram-negative and Gram-positive bacteria. QS can be divided into at least 4 steps: production of AIs by the bacterial cell; release of AIs, either actively or passively, into the surrounding environment; recognition of AIs by specific receptors; and leading to changes in gene regulation once they exceed a threshold concentration. The processes controlled by QS include virulence, competence, conjugation, antibiotic production, motility, sporulation, and biofilm formation.

Interactions and regulation (reference wiring, genes placed by orthology):
R-THMF is linked to A6B44_08085 [lsrR] (relation type not given).
A6B44_08085 [lsrR] represses expression of A6B44_08090 [lsrA], A6B44_08105 [lsrB], A6B44_08095 [lsrC], A6B44_08100 [lsrD], A6B44_08110 [lsrF], A6B44_08115 [lsrG], A6B44_08080 [lsrK] and A6B44_08085 [lsrR].

Genes:
A6B44_10595: RNA chaperone Hfq [K03666]
A6B44_04525: 3-deoxy-7-phosphoheptulonate synthase [K01626; EC 2.5.1.54]
A6B44_08105: autoinducer 2-binding protein lsrB [K10555]
A6B44_08095: autoinducer 2 ABC transporter permease LsrC [K10556]
A6B44_08100: autoinducer 2 import system permease LsrD [K10557]
A6B44_08090: autoinducer 2 ABC transporter ATP-binding protein LsrA [K10558]
A6B44_08080: autoinducer-2 kinase [K11216; EC 2.7.1.189]
A6B44_08085: transcriptional regulator LsrR [K11531]
A6B44_08110: autoinducer 2 aldolase [K08321; EC 2.3.1.245]
A6B44_08115: autoinducer-2 (AI-2) modifying protein LsrG [K11530; EC 5.3.1.32]
A6B44_03210: long-chain-fatty-acid--CoA ligase [K01897; EC 6.2.1.3]
A6B44_08725: long-chain fatty acid--CoA ligase [K01897; EC 6.2.1.3]
A6B44_09740: transcriptional regulator Crp [K10914]
A6B44_10280: hypothetical protein [K09936]
A6B44_09315: microcin ABC transporter ATP-binding protein [K10823]
A6B44_03290: hypothetical protein [K02035]
A6B44_10145: membrane protein insertase YidC [K03217]
A6B44_10435: preprotein translocase subunit SecE [K03073]
A6B44_05230: preprotein translocase subunit SecG [K03075]
A6B44_00195: preprotein translocase subunit SecY [K03076]
A6B44_02275: preprotein translocase subunit YajC [K03210]
A6B44_07645: preprotein translocase subunit SecA [K03070; EC 7.4.2.8]
A6B44_01990: signal recognition particle-docking protein FtsY [K03110]
A6B44_07265: protein-export chaperone SecB [K03071]
A6B44_00245: signal recognition particle protein [K03106; EC 3.6.5.4]
